Regulon: Sevir.8G083000 targets (part 3 of 3)
Species: Setaria viridis
Database: PlantRegMap
Method: promoter scan with the factor's binding motif, no further support

Genes with the motif in their promoter, continued:
Sevir.6G253900, Sevir.6G255000, Sevir.6G255600, Sevir.6G256300, Sevir.6G257100, Sevir.6G257700, Sevir.6G258100, Sevir.6G258800, Sevir.6G258900, Sevir.6G259300, Sevir.6G259700, Sevir.6G259800, Sevir.6G260200, Sevir.6G260400, Sevir.7G000300, Sevir.7G000500, Sevir.7G000800, Sevir.7G000900, Sevir.7G001400, Sevir.7G002300, Sevir.7G002500, Sevir.7G003600, Sevir.7G003700, Sevir.7G004600, Sevir.7G005100,
Sevir.7G006200, Sevir.7G006500, Sevir.7G007200, Sevir.7G007700, Sevir.7G008300, Sevir.7G008500, Sevir.7G010200, Sevir.7G010300, Sevir.7G011100, Sevir.7G012800, Sevir.7G013400, Sevir.7G015800, Sevir.7G016000, Sevir.7G016600, Sevir.7G017500, Sevir.7G021200, Sevir.7G022400, Sevir.7G022800, Sevir.7G023700, Sevir.7G024900, Sevir.7G025300, Sevir.7G026200, Sevir.7G026400, Sevir.7G026700, Sevir.7G027100,
Sevir.7G027200, Sevir.7G027400, Sevir.7G028600, Sevir.7G029300, Sevir.7G030300, Sevir.7G033100, Sevir.7G034200, Sevir.7G034300, Sevir.7G034500, Sevir.7G034600, Sevir.7G035400, Sevir.7G035500, Sevir.7G036700, Sevir.7G037700, Sevir.7G041900, Sevir.7G042400, Sevir.7G042700, Sevir.7G043400, Sevir.7G044200, Sevir.7G044600, Sevir.7G046300, Sevir.7G046500, Sevir.7G047100, Sevir.7G048500, Sevir.7G049300,
Sevir.7G050500, Sevir.7G051000, Sevir.7G051200, Sevir.7G051700, Sevir.7G052400, Sevir.7G052500, Sevir.7G052600, Sevir.7G052700, Sevir.7G052900, Sevir.7G053200, Sevir.7G053300, Sevir.7G053700, Sevir.7G054500, Sevir.7G055700, Sevir.7G056600, Sevir.7G058400, Sevir.7G058800, Sevir.7G058900, Sevir.7G059200, Sevir.7G060700, Sevir.7G060800, Sevir.7G061100, Sevir.7G061300, Sevir.7G061600, Sevir.7G062100,
Sevir.7G062300, Sevir.7G063000, Sevir.7G063300, Sevir.7G064700, Sevir.7G064900, Sevir.7G065300, Sevir.7G065400, Sevir.7G065800, Sevir.7G066500, Sevir.7G067500, Sevir.7G069500, Sevir.7G069700, Sevir.7G069800, Sevir.7G071500, Sevir.7G072900, Sevir.7G073000, Sevir.7G075000, Sevir.7G076000, Sevir.7G077000, Sevir.7G077200, Sevir.7G077300, Sevir.7G077400, Sevir.7G078100, Sevir.7G078500, Sevir.7G079300,
Sevir.7G079700, Sevir.7G080300, Sevir.7G081200, Sevir.7G083200, Sevir.7G083800, Sevir.7G083900, Sevir.7G084400, Sevir.7G084800, Sevir.7G086100, Sevir.7G086700, Sevir.7G086800, Sevir.7G086900, Sevir.7G088100, Sevir.7G090700, Sevir.7G094400, Sevir.7G096200, Sevir.7G096800, Sevir.7G097800, Sevir.7G099300, Sevir.7G101900, Sevir.7G103200, Sevir.7G103300, Sevir.7G104300, Sevir.7G107000, Sevir.7G107900,
Sevir.7G113200, Sevir.7G113400, Sevir.7G113900, Sevir.7G114200, Sevir.7G114400, Sevir.7G114500, Sevir.7G114900, Sevir.7G115000, Sevir.7G115300, Sevir.7G116000, Sevir.7G117400, Sevir.7G118800, Sevir.7G119500, Sevir.7G119600, Sevir.7G120500, Sevir.7G120700, Sevir.7G121100, Sevir.7G122300, Sevir.7G123000, Sevir.7G123300, Sevir.7G124600, Sevir.7G125000, Sevir.7G125600, Sevir.7G129800, Sevir.7G130500,
Sevir.7G132100, Sevir.7G132200, Sevir.7G134000, Sevir.7G135100, Sevir.7G137000, Sevir.7G138100, Sevir.7G138200, Sevir.7G139300, Sevir.7G141400, Sevir.7G142000, Sevir.7G142500, Sevir.7G143200, Sevir.7G143300, Sevir.7G144200, Sevir.7G144400, Sevir.7G146900, Sevir.7G147200, Sevir.7G148700, Sevir.7G149700, Sevir.7G150400, Sevir.7G152900, Sevir.7G153000, Sevir.7G153600, Sevir.7G153700, Sevir.7G154200,
Sevir.7G155100, Sevir.7G155500, Sevir.7G158300, Sevir.7G159600, Sevir.7G163100, Sevir.7G163400, Sevir.7G166000, Sevir.7G166200, Sevir.7G167400, Sevir.7G167500, Sevir.7G168100, Sevir.7G168200, Sevir.7G168400, Sevir.7G168500, Sevir.7G168700, Sevir.7G169300, Sevir.7G170000, Sevir.7G170300, Sevir.7G170500, Sevir.7G170700, Sevir.7G171300, Sevir.7G171400, Sevir.7G172500, Sevir.7G174500, Sevir.7G175300,
Sevir.7G175600, Sevir.7G178900, Sevir.7G179600, Sevir.7G180400, Sevir.7G181700, Sevir.7G182000, Sevir.7G182500, Sevir.7G182600, Sevir.7G182700, Sevir.7G182800, Sevir.7G183000, Sevir.7G183900, Sevir.7G185800, Sevir.7G186000, Sevir.7G186100, Sevir.7G186700, Sevir.7G187100, Sevir.7G192200, Sevir.7G194500, Sevir.7G195200, Sevir.7G195600, Sevir.7G195700, Sevir.7G196700, Sevir.7G198100, Sevir.7G198800,
Sevir.7G199300, Sevir.7G199600, Sevir.7G199900, Sevir.7G201200, Sevir.7G202100, Sevir.7G202800, Sevir.7G203500, Sevir.7G204100, Sevir.7G207300, Sevir.7G207600, Sevir.7G208000, Sevir.7G208800, Sevir.7G209300, Sevir.7G210100, Sevir.7G211600, Sevir.7G212700, Sevir.7G213300, Sevir.7G214300, Sevir.7G214400, Sevir.7G214600, Sevir.7G217000, Sevir.7G217200, Sevir.7G217700, Sevir.7G218300, Sevir.7G218800,
Sevir.7G219700, Sevir.7G222500, Sevir.7G222700, Sevir.7G222900, Sevir.7G223300, Sevir.7G224200, Sevir.7G224700, Sevir.7G227100, Sevir.7G228300, Sevir.7G228600, Sevir.7G230800, Sevir.7G232600, Sevir.7G234500, Sevir.7G234600, Sevir.7G234700, Sevir.7G237300, Sevir.7G238700, Sevir.7G242000, Sevir.7G242900, Sevir.7G244000, Sevir.7G245100, Sevir.7G245500, Sevir.7G246600, Sevir.7G247900, Sevir.7G249300,
Sevir.7G249700, Sevir.7G250700, Sevir.7G250800, Sevir.7G251100, Sevir.7G252400, Sevir.7G253800, Sevir.7G254600, Sevir.7G255800, Sevir.7G256000, Sevir.7G256500, Sevir.7G257300, Sevir.7G258700, Sevir.7G258900, Sevir.7G260300, Sevir.7G261000, Sevir.7G261700, Sevir.7G262200, Sevir.7G262700, Sevir.7G264600, Sevir.7G264900, Sevir.7G265200, Sevir.7G265500, Sevir.7G266300, Sevir.7G266400, Sevir.7G267700,
Sevir.7G268800, Sevir.7G269000, Sevir.7G271600, Sevir.7G272000, Sevir.7G272600, Sevir.7G274700, Sevir.7G276900, Sevir.7G277000, Sevir.7G277900, Sevir.7G278500, Sevir.7G279700, Sevir.7G279800, Sevir.7G280500, Sevir.7G280600, Sevir.7G281800, Sevir.7G282100, Sevir.7G282900, Sevir.7G283100, Sevir.7G284200, Sevir.7G285600, Sevir.7G286500, Sevir.7G286900, Sevir.7G289100, Sevir.7G289500, Sevir.7G291100,
Sevir.7G291800, Sevir.7G292400, Sevir.7G294600, Sevir.7G294800, Sevir.7G294900, Sevir.7G295100, Sevir.7G295500, Sevir.7G296500, Sevir.7G296600, Sevir.7G296900, Sevir.7G297400, Sevir.7G298400, Sevir.7G298900, Sevir.7G300600, Sevir.7G300700, Sevir.7G300800, Sevir.7G302700, Sevir.7G302900, Sevir.7G304400, Sevir.7G304600, Sevir.7G305000, Sevir.7G305500, Sevir.7G306300, Sevir.7G306900, Sevir.7G308300,
Sevir.7G308900, Sevir.7G309600, Sevir.7G309800, Sevir.7G310200, Sevir.7G310600, Sevir.7G311000, Sevir.7G314400, Sevir.7G315100, Sevir.7G315900, Sevir.7G317700, Sevir.7G317900, Sevir.7G319900, Sevir.7G320200, Sevir.7G321200, Sevir.7G321400, Sevir.7G322600, Sevir.7G324300, Sevir.7G324600, Sevir.7G325100, Sevir.7G325700, Sevir.7G325800, Sevir.7G326000, Sevir.7G326900, Sevir.7G327600, Sevir.7G328100,
Sevir.7G328300, Sevir.7G328700, Sevir.7G329300, Sevir.7G329400, Sevir.7G329600, Sevir.7G331500, Sevir.7G331800, Sevir.7G332000, Sevir.7G332800, Sevir.7G333500, Sevir.7G335300, Sevir.7G335900, Sevir.7G338300, Sevir.7G338500, Sevir.7G339000, Sevir.7G339100, Sevir.7G339700, Sevir.7G339800, Sevir.7G340200, Sevir.7G340300, Sevir.8G000100, Sevir.8G000600, Sevir.8G001300, Sevir.8G001400, Sevir.8G003700,
Sevir.8G004000, Sevir.8G004300, Sevir.8G004600, Sevir.8G004700, Sevir.8G004800, Sevir.8G005200, Sevir.8G006900, Sevir.8G008200, Sevir.8G008500, Sevir.8G009000, Sevir.8G010400, Sevir.8G014900, Sevir.8G016600, Sevir.8G016800, Sevir.8G016900, Sevir.8G017100, Sevir.8G017800, Sevir.8G018500, Sevir.8G018600, Sevir.8G019300, Sevir.8G019400, Sevir.8G021300, Sevir.8G021600, Sevir.8G022900, Sevir.8G023000,
Sevir.8G023600, Sevir.8G023800, Sevir.8G024800, Sevir.8G024900, Sevir.8G025300, Sevir.8G027800, Sevir.8G027900, Sevir.8G029300, Sevir.8G029700, Sevir.8G030100, Sevir.8G033500, Sevir.8G034700, Sevir.8G035300, Sevir.8G036400, Sevir.8G037100, Sevir.8G037800, Sevir.8G038100, Sevir.8G039300, Sevir.8G039700, Sevir.8G040400, Sevir.8G041700, Sevir.8G042900, Sevir.8G043800, Sevir.8G044000, Sevir.8G044100,
Sevir.8G045000, Sevir.8G045300, Sevir.8G045600, Sevir.8G046400, Sevir.8G048800, Sevir.8G049300, Sevir.8G049400, Sevir.8G050200, Sevir.8G052400, Sevir.8G052800, Sevir.8G053600, Sevir.8G054100, Sevir.8G054300, Sevir.8G055700, Sevir.8G056000, Sevir.8G056900, Sevir.8G057000, Sevir.8G057400, Sevir.8G057500, Sevir.8G057600, Sevir.8G057900, Sevir.8G059600, Sevir.8G060000, Sevir.8G060400, Sevir.8G060800,
Sevir.8G060900, Sevir.8G061200, Sevir.8G061800, Sevir.8G062500, Sevir.8G063700, Sevir.8G064700, Sevir.8G064800, Sevir.8G065400, Sevir.8G065500, Sevir.8G066600, Sevir.8G067100, Sevir.8G067500, Sevir.8G067600, Sevir.8G069300, Sevir.8G070300, Sevir.8G072400, Sevir.8G073500, Sevir.8G073600, Sevir.8G073700, Sevir.8G076100, Sevir.8G076200, Sevir.8G078000, Sevir.8G082900, Sevir.8G083900, Sevir.8G084400,
Sevir.8G084700, Sevir.8G084800, Sevir.8G084900, Sevir.8G085000, Sevir.8G085100, Sevir.8G087500, Sevir.8G088700, Sevir.8G088800, Sevir.8G090500, Sevir.8G093600, Sevir.8G095900, Sevir.8G096000, Sevir.8G096500, Sevir.8G096800, Sevir.8G097500, Sevir.8G098900, Sevir.8G100000, Sevir.8G102500, Sevir.8G104200, Sevir.8G104400, Sevir.8G105400, Sevir.8G105500, Sevir.8G107300, Sevir.8G107700, Sevir.8G110700,
Sevir.8G112000, Sevir.8G112700, Sevir.8G113600, Sevir.8G114900, Sevir.8G116000, Sevir.8G116300, Sevir.8G116800, Sevir.8G118000, Sevir.8G118300, Sevir.8G119400, Sevir.8G119900, Sevir.8G120700, Sevir.8G121400, Sevir.8G121500, Sevir.8G121900, Sevir.8G122100, Sevir.8G122600, Sevir.8G126000, Sevir.8G127300, Sevir.8G127900, Sevir.8G130300, Sevir.8G130900, Sevir.8G132300, Sevir.8G133200, Sevir.8G133400,
Sevir.8G134000, Sevir.8G134800, Sevir.8G135300, Sevir.8G136100, Sevir.8G136200, Sevir.8G136400, Sevir.8G136900, Sevir.8G137000, Sevir.8G137200, Sevir.8G137300, Sevir.8G137400, Sevir.8G138100, Sevir.8G138200, Sevir.8G139400, Sevir.8G139700, Sevir.8G140100, Sevir.8G140900, Sevir.8G142100, Sevir.8G142600, Sevir.8G143400, Sevir.8G143800, Sevir.8G144200, Sevir.8G144300, Sevir.8G144900, Sevir.8G146600,
Sevir.8G147500, Sevir.8G148600, Sevir.8G149400, Sevir.8G149700, Sevir.8G151200, Sevir.8G154100, Sevir.8G154300, Sevir.8G154900, Sevir.8G155200, Sevir.8G155600, Sevir.8G155800, Sevir.8G156800, Sevir.8G158600, Sevir.8G158800, Sevir.8G160200, Sevir.8G160900, Sevir.8G161000, Sevir.8G161400, Sevir.8G161700, Sevir.8G162800, Sevir.8G162900, Sevir.8G165200, Sevir.8G165300, Sevir.8G166500, Sevir.8G168400,
Sevir.8G168800, Sevir.8G171400, Sevir.8G171800, Sevir.8G172200, Sevir.8G172600, Sevir.8G173700, Sevir.8G173800, Sevir.8G174000, Sevir.8G174100, Sevir.8G174200, Sevir.8G174400, Sevir.8G174700, Sevir.8G174800, Sevir.8G174900, Sevir.8G175200, Sevir.8G175500, Sevir.8G176200, Sevir.8G176500, Sevir.8G177400, Sevir.8G178100, Sevir.8G178500, Sevir.8G178800, Sevir.8G179400, Sevir.8G179700, Sevir.8G179800,
Sevir.8G180000, Sevir.8G180900, Sevir.8G181300, Sevir.8G181400, Sevir.8G181800, Sevir.8G181900, Sevir.8G182200, Sevir.8G183900, Sevir.8G184900, Sevir.8G185000, Sevir.8G185300, Sevir.8G185500, Sevir.8G186000, Sevir.8G186300, Sevir.8G186600, Sevir.8G187200, Sevir.8G188100, Sevir.8G188400, Sevir.8G189200, Sevir.8G190000, Sevir.8G190400, Sevir.8G190600, Sevir.8G191700, Sevir.8G192400, Sevir.8G193300,
Sevir.8G193400, Sevir.8G194100, Sevir.8G194300, Sevir.8G196000, Sevir.8G196400, Sevir.8G197500, Sevir.8G199200, Sevir.8G199300, Sevir.8G199400, Sevir.8G199500, Sevir.8G201200, Sevir.8G201500, Sevir.8G202100, Sevir.8G202200, Sevir.8G203600, Sevir.8G204300, Sevir.8G205100, Sevir.8G205200, Sevir.8G205300, Sevir.8G205400, Sevir.8G205500, Sevir.8G205600, Sevir.8G205800, Sevir.8G206000, Sevir.8G206100,
Sevir.8G206600, Sevir.8G206800, Sevir.8G207000, Sevir.8G207100, Sevir.8G208400, Sevir.8G209400, Sevir.8G210900, Sevir.8G211400, Sevir.8G214500, Sevir.8G214600, Sevir.8G215500, Sevir.8G216100, Sevir.8G216200, Sevir.8G216400, Sevir.8G216600, Sevir.8G217200, Sevir.8G218000, Sevir.8G218200, Sevir.8G218600, Sevir.8G219100, Sevir.8G219200, Sevir.8G220100, Sevir.8G221400, Sevir.8G221800, Sevir.8G223400,
Sevir.8G223500, Sevir.8G223700, Sevir.8G223900, Sevir.8G224000, Sevir.8G224200, Sevir.8G224300, Sevir.8G226900, Sevir.8G230800, Sevir.8G231100, Sevir.8G231700, Sevir.8G232200, Sevir.8G236200, Sevir.8G237700, Sevir.8G238100, Sevir.8G238500, Sevir.8G239400, Sevir.8G239700, Sevir.8G240000, Sevir.8G240200, Sevir.8G240900, Sevir.8G241200, Sevir.8G242800, Sevir.8G244100, Sevir.8G246400, Sevir.8G246700,
Sevir.8G247800, Sevir.8G248300, Sevir.8G248600, Sevir.8G248700, Sevir.8G248900, Sevir.8G249000, Sevir.8G249100, Sevir.8G252200, Sevir.8G253100, Sevir.8G253500, Sevir.8G253800, Sevir.8G254500, Sevir.8G255300, Sevir.8G255900, Sevir.8G256100, Sevir.8G256200, Sevir.8G256300, Sevir.8G256400, Sevir.8G256600, Sevir.8G256700, Sevir.8G256800, Sevir.8G257000, Sevir.8G257100, Sevir.8G258100, Sevir.8G259300,
Sevir.8G259400, Sevir.8G261100, Sevir.8G261400, Sevir.8G262200, Sevir.8G262600, Sevir.9G001000, Sevir.9G001800, Sevir.9G001900, Sevir.9G002400, Sevir.9G002500, Sevir.9G002600, Sevir.9G005000, Sevir.9G005900, Sevir.9G006000, Sevir.9G006200, Sevir.9G006700, Sevir.9G007300, Sevir.9G007800, Sevir.9G008500, Sevir.9G008900, Sevir.9G009000, Sevir.9G009100, Sevir.9G009300, Sevir.9G009400, Sevir.9G011600,
Sevir.9G011800, Sevir.9G013800, Sevir.9G014100, Sevir.9G014600, Sevir.9G016300, Sevir.9G017100, Sevir.9G017200, Sevir.9G019400, Sevir.9G020000, Sevir.9G020600, Sevir.9G021200, Sevir.9G021900, Sevir.9G022100, Sevir.9G022200, Sevir.9G022500, Sevir.9G022900, Sevir.9G023400, Sevir.9G023500, Sevir.9G023700, Sevir.9G025700, Sevir.9G025800, Sevir.9G025900, Sevir.9G027100, Sevir.9G028300, Sevir.9G028800,
Sevir.9G028900, Sevir.9G029000, Sevir.9G029700, Sevir.9G031200, Sevir.9G032000, Sevir.9G032700, Sevir.9G033100, Sevir.9G034100, Sevir.9G035100, Sevir.9G037000, Sevir.9G039100, Sevir.9G039900, Sevir.9G041200, Sevir.9G042000, Sevir.9G042500, Sevir.9G044800, Sevir.9G046000, Sevir.9G046500, Sevir.9G046600, Sevir.9G047200, Sevir.9G047500, Sevir.9G048000, Sevir.9G049300, Sevir.9G049700, Sevir.9G049800,
Sevir.9G049900, Sevir.9G051100, Sevir.9G051600, Sevir.9G051700, Sevir.9G052900, Sevir.9G053300, Sevir.9G054100, Sevir.9G056000, Sevir.9G056100, Sevir.9G057600, Sevir.9G057900, Sevir.9G058100, Sevir.9G058500, Sevir.9G058700, Sevir.9G058900, Sevir.9G059800, Sevir.9G059900, Sevir.9G060200, Sevir.9G060600, Sevir.9G061200, Sevir.9G061300, Sevir.9G062700, Sevir.9G062800, Sevir.9G065600, Sevir.9G066100,
Sevir.9G068200, Sevir.9G068900, Sevir.9G069800, Sevir.9G069900, Sevir.9G070100, Sevir.9G070600, Sevir.9G070900, Sevir.9G071900, Sevir.9G072400, Sevir.9G073200, Sevir.9G077400, Sevir.9G085100, Sevir.9G086000, Sevir.9G086800, Sevir.9G087100, Sevir.9G087300, Sevir.9G090600, Sevir.9G092100, Sevir.9G092300, Sevir.9G093100, Sevir.9G093500, Sevir.9G093600, Sevir.9G093700, Sevir.9G094200, Sevir.9G095100,
Sevir.9G096700, Sevir.9G096800, Sevir.9G096900, Sevir.9G097000, Sevir.9G097100, Sevir.9G097200, Sevir.9G097900, Sevir.9G099000, Sevir.9G099500, Sevir.9G101300, Sevir.9G101600, Sevir.9G103100, Sevir.9G103700, Sevir.9G104300, Sevir.9G104500, Sevir.9G104700, Sevir.9G105200, Sevir.9G106300, Sevir.9G106500, Sevir.9G107400, Sevir.9G109500, Sevir.9G109700, Sevir.9G111600, Sevir.9G112400, Sevir.9G113100,
Sevir.9G113400, Sevir.9G113500, Sevir.9G114400, Sevir.9G115400, Sevir.9G116200, Sevir.9G117700, Sevir.9G117800, Sevir.9G118700, Sevir.9G120200, Sevir.9G120700, Sevir.9G120800, Sevir.9G123000, Sevir.9G123400, Sevir.9G124200, Sevir.9G124600, Sevir.9G125400, Sevir.9G125500, Sevir.9G125600, Sevir.9G126500, Sevir.9G126800, Sevir.9G127000, Sevir.9G127300, Sevir.9G128600, Sevir.9G130400, Sevir.9G133100,
Sevir.9G133300, Sevir.9G134800, Sevir.9G134900, Sevir.9G135000, Sevir.9G135300, Sevir.9G136300, Sevir.9G138900, Sevir.9G139000, Sevir.9G139500, Sevir.9G139600, Sevir.9G139800, Sevir.9G140100, Sevir.9G140600, Sevir.9G141200, Sevir.9G141700, Sevir.9G142400, Sevir.9G142500, Sevir.9G142900, Sevir.9G143500, Sevir.9G143600, Sevir.9G143700, Sevir.9G143900, Sevir.9G144000, Sevir.9G147000, Sevir.9G148100,
Sevir.9G152100, Sevir.9G152500, Sevir.9G153100, Sevir.9G153900, Sevir.9G154000, Sevir.9G154400, Sevir.9G154800, Sevir.9G155300, Sevir.9G155600, Sevir.9G156300, Sevir.9G157200, Sevir.9G157800, Sevir.9G158600, Sevir.9G158700, Sevir.9G160100, Sevir.9G161000, Sevir.9G162000, Sevir.9G162300, Sevir.9G164200, Sevir.9G164300, Sevir.9G165000, Sevir.9G165700, Sevir.9G165800, Sevir.9G167800, Sevir.9G167900,
Sevir.9G168600, Sevir.9G168700, Sevir.9G168900, Sevir.9G169600, Sevir.9G170200, Sevir.9G170300, Sevir.9G170700, Sevir.9G171100, Sevir.9G172300, Sevir.9G174300, Sevir.9G174900, Sevir.9G175700, Sevir.9G176000, Sevir.9G176200, Sevir.9G177500, Sevir.9G177600, Sevir.9G178000, Sevir.9G178400, Sevir.9G179900, Sevir.9G180100, Sevir.9G180300, Sevir.9G181900, Sevir.9G182200, Sevir.9G182300, Sevir.9G182400,
Sevir.9G182700, Sevir.9G184200, Sevir.9G184500, Sevir.9G184900, Sevir.9G186300, Sevir.9G186700, Sevir.9G187200, Sevir.9G189800, Sevir.9G190100, Sevir.9G190800, Sevir.9G191500, Sevir.9G192400, Sevir.9G192500, Sevir.9G193200, Sevir.9G195200, Sevir.9G195700, Sevir.9G195800, Sevir.9G196100, Sevir.9G196500, Sevir.9G197100, Sevir.9G198200, Sevir.9G198800, Sevir.9G199400, Sevir.9G201100, Sevir.9G201900,
Sevir.9G202100, Sevir.9G203000, Sevir.9G203400, Sevir.9G205300, Sevir.9G207600, Sevir.9G207700, Sevir.9G208000, Sevir.9G208200, Sevir.9G208500, Sevir.9G210100, Sevir.9G210300, Sevir.9G211000, Sevir.9G211400, Sevir.9G212000, Sevir.9G213800, Sevir.9G214400, Sevir.9G215400, Sevir.9G217500, Sevir.9G217700, Sevir.9G219500, Sevir.9G220000, Sevir.9G220100, Sevir.9G220500, Sevir.9G220600, Sevir.9G220700,
Sevir.9G221700, Sevir.9G222100, Sevir.9G223800, Sevir.9G224100, Sevir.9G224500, Sevir.9G224700, Sevir.9G225500, Sevir.9G226500, Sevir.9G227000, Sevir.9G227400, Sevir.9G227900, Sevir.9G229600, Sevir.9G230600, Sevir.9G231500, Sevir.9G231800, Sevir.9G231900, Sevir.9G235600, Sevir.9G235900, Sevir.9G236400, Sevir.9G238200, Sevir.9G238500, Sevir.9G239000, Sevir.9G239100, Sevir.9G240500, Sevir.9G240900,
Sevir.9G242600, Sevir.9G245100, Sevir.9G245800, Sevir.9G246200, Sevir.9G246600, Sevir.9G246700, Sevir.9G247700, Sevir.9G248000, Sevir.9G248900, Sevir.9G249100, Sevir.9G249700, Sevir.9G249800, Sevir.9G250000, Sevir.9G250100, Sevir.9G250300, Sevir.9G251200, Sevir.9G251400, Sevir.9G251700, Sevir.9G252200, Sevir.9G253000, Sevir.9G253400, Sevir.9G254600, Sevir.9G256100, Sevir.9G256600, Sevir.9G256900,
Sevir.9G257900, Sevir.9G260300, Sevir.9G260500, Sevir.9G260600, Sevir.9G264000, Sevir.9G264300, Sevir.9G264400, Sevir.9G264900, Sevir.9G266900, Sevir.9G267500, Sevir.9G267600, Sevir.9G267800, Sevir.9G268300, Sevir.9G270400, Sevir.9G271400, Sevir.9G273300, Sevir.9G273800, Sevir.9G276500, Sevir.9G276700, Sevir.9G277300, Sevir.9G277600, Sevir.9G277800, Sevir.9G278300, Sevir.9G278900, Sevir.9G279100,
Sevir.9G279700, Sevir.9G280200, Sevir.9G280400, Sevir.9G280700, Sevir.9G281500, Sevir.9G282100, Sevir.9G283000, Sevir.9G283100, Sevir.9G283900, Sevir.9G284100, Sevir.9G284300, Sevir.9G284700, Sevir.9G284800, Sevir.9G285400, Sevir.9G286500, Sevir.9G287800, Sevir.9G288000, Sevir.9G288100, Sevir.9G289100, Sevir.9G289800, Sevir.9G290100, Sevir.9G290200, Sevir.9G290300, Sevir.9G292200, Sevir.9G292300,
Sevir.9G293700, Sevir.9G293900, Sevir.9G294600, Sevir.9G295300, Sevir.9G296300, Sevir.9G298000, Sevir.9G298600, Sevir.9G300800, Sevir.9G301700, Sevir.9G303000, Sevir.9G303200, Sevir.9G304200, Sevir.9G304300, Sevir.9G304500, Sevir.9G305600, Sevir.9G306400, Sevir.9G308700, Sevir.9G310000, Sevir.9G310100, Sevir.9G310900, Sevir.9G312000, Sevir.9G312400, Sevir.9G314600, Sevir.9G315100, Sevir.9G315700,
Sevir.9G315800, Sevir.9G315900, Sevir.9G316000, Sevir.9G316200, Sevir.9G317000, Sevir.9G317300, Sevir.9G320100, Sevir.9G320700, Sevir.9G321000, Sevir.9G321200, Sevir.9G322700, Sevir.9G323900, Sevir.9G324400, Sevir.9G324800, Sevir.9G325400, Sevir.9G326800, Sevir.9G327200, Sevir.9G328900, Sevir.9G329500, Sevir.9G331600, Sevir.9G332800, Sevir.9G333400, Sevir.9G334800, Sevir.9G336600, Sevir.9G337600,
Sevir.9G337800, Sevir.9G338400, Sevir.9G339200, Sevir.9G339300, Sevir.9G340000, Sevir.9G340900, Sevir.9G341000, Sevir.9G341200, Sevir.9G341300, Sevir.9G342300, Sevir.9G343700, Sevir.9G348600, Sevir.9G349200, Sevir.9G352600, Sevir.9G355500, Sevir.9G355900, Sevir.9G356500, Sevir.9G356700, Sevir.9G356900, Sevir.9G357400, Sevir.9G357900, Sevir.9G358200, Sevir.9G358800, Sevir.9G359400, Sevir.9G359500,
Sevir.9G359900, Sevir.9G360100, Sevir.9G360200, Sevir.9G360500, Sevir.9G360900, Sevir.9G363200, Sevir.9G363300, Sevir.9G363400, Sevir.9G364400, Sevir.9G364700, Sevir.9G364900, Sevir.9G365800, Sevir.9G367400, Sevir.9G367500, Sevir.9G367600, Sevir.9G368400, Sevir.9G369100, Sevir.9G369400, Sevir.9G370200, Sevir.9G370700, Sevir.9G372200, Sevir.9G372500, Sevir.9G372600, Sevir.9G373400, Sevir.9G373700,
Sevir.9G374300, Sevir.9G375900, Sevir.9G376400, Sevir.9G376500, Sevir.9G378200, Sevir.9G378400, Sevir.9G379900, Sevir.9G380100, Sevir.9G380200, Sevir.9G380300, Sevir.9G380600, Sevir.9G380800, Sevir.9G381000, Sevir.9G381100, Sevir.9G382600, Sevir.9G384000, Sevir.9G385900, Sevir.9G388000, Sevir.9G389000, Sevir.9G389700, Sevir.9G391800, Sevir.9G392900, Sevir.9G393300, Sevir.9G394600, Sevir.9G395300,
Sevir.9G396700, Sevir.9G397400, Sevir.9G397900, Sevir.9G398600, Sevir.9G399000, Sevir.9G400900, Sevir.9G401000, Sevir.9G401800, Sevir.9G403400, Sevir.9G403500, Sevir.9G404400, Sevir.9G405100, Sevir.9G405300, Sevir.9G406000, Sevir.9G406500, Sevir.9G406900, Sevir.9G407700, Sevir.9G408900, Sevir.9G409400, Sevir.9G409600, Sevir.9G410600, Sevir.9G410800, Sevir.9G412800, Sevir.9G412900, Sevir.9G414000,
Sevir.9G414100, Sevir.9G414300, Sevir.9G414900, Sevir.9G415800, Sevir.9G416200, Sevir.9G416400, Sevir.9G416700, Sevir.9G418500, Sevir.9G419100, Sevir.9G421600, Sevir.9G422200, Sevir.9G424700, Sevir.9G425500, Sevir.9G425700, Sevir.9G426200, Sevir.9G426300, Sevir.9G426400, Sevir.9G427900, Sevir.9G430800, Sevir.9G431600, Sevir.9G432300, Sevir.9G433000, Sevir.9G433100, Sevir.9G433800, Sevir.9G434400,
Sevir.9G435100, Sevir.9G436300, Sevir.9G436800, Sevir.9G437800, Sevir.9G438200, Sevir.9G438300, Sevir.9G439500, Sevir.9G439700, Sevir.9G441000, Sevir.9G441400, Sevir.9G441500, Sevir.9G442800, Sevir.9G443000, Sevir.9G444200, Sevir.9G446500, Sevir.9G446900, Sevir.9G447000, Sevir.9G449300, Sevir.9G449400, Sevir.9G449600, Sevir.9G449700, Sevir.9G450300, Sevir.9G452000, Sevir.9G453200, Sevir.9G453600,
Sevir.9G453800, Sevir.9G456100, Sevir.9G456300, Sevir.9G458700, Sevir.9G460400, Sevir.9G461500, Sevir.9G465400, Sevir.9G468200, Sevir.9G468400, Sevir.9G470400, Sevir.9G472200, Sevir.9G472900, Sevir.9G473000, Sevir.9G477100, Sevir.9G479200, Sevir.9G480200, Sevir.9G480500, Sevir.9G481000, Sevir.9G481200, Sevir.9G481900, Sevir.9G482600, Sevir.9G482900, Sevir.9G483000, Sevir.9G483500, Sevir.9G484600,
Sevir.9G484800, Sevir.9G485800, Sevir.9G485900, Sevir.9G486700, Sevir.9G487300, Sevir.9G487700, Sevir.9G488600, Sevir.9G490800, Sevir.9G490900, Sevir.9G491200, Sevir.9G491300, Sevir.9G491800, Sevir.9G492500, Sevir.9G492900, Sevir.9G493000, Sevir.9G493500, Sevir.9G494500, Sevir.9G494700, Sevir.9G495200, Sevir.9G497700, Sevir.9G497800, Sevir.9G498400, Sevir.9G499100, Sevir.9G499800, Sevir.9G500300,
Sevir.9G501500, Sevir.9G502300, Sevir.9G502700, Sevir.9G503700, Sevir.9G503900, Sevir.9G505600, Sevir.9G505800, Sevir.9G507100, Sevir.9G507400, Sevir.9G508200, Sevir.9G509500, Sevir.9G509700, Sevir.9G512000, Sevir.9G512300, Sevir.9G512800, Sevir.9G514200, Sevir.9G514900, Sevir.9G515300, Sevir.9G516200, Sevir.9G516400, Sevir.9G519100, Sevir.9G519200, Sevir.9G520100, Sevir.9G520900, Sevir.9G522200,
Sevir.9G522700, Sevir.9G524400, Sevir.9G527600, Sevir.9G528500, Sevir.9G528800, Sevir.9G529000, Sevir.9G530000, Sevir.9G534700, Sevir.9G535700, Sevir.9G536400, Sevir.9G539000, Sevir.9G539300, Sevir.9G539400, Sevir.9G539800, Sevir.9G540400, Sevir.9G541100, Sevir.9G542100, Sevir.9G542900, Sevir.9G545000, Sevir.9G545100, Sevir.9G545900, Sevir.9G547200, Sevir.9G547900, Sevir.9G548800, Sevir.9G549400,
Sevir.9G549800, Sevir.9G549900, Sevir.9G550800, Sevir.9G551400, Sevir.9G552500, Sevir.9G552900, Sevir.9G554900, Sevir.9G557200, Sevir.9G558000, Sevir.9G558300, Sevir.9G558800, Sevir.9G561100, Sevir.9G562300, Sevir.9G563600, Sevir.9G565000, Sevir.9G565400, Sevir.9G566500, Sevir.9G567100, Sevir.9G568600, Sevir.9G569400, Sevir.9G570700, Sevir.9G571400, Sevir.9G572600, Sevir.9G572700, Sevir.9G574200,
Sevir.9G574400, Sevir.9G575400, Sevir.9G575900, Sevir.9G577000, Sevir.9G577200, Sevir.9G577700, Sevir.9G578300, Sevir.9G578500, Sevir.9G578800, Sevir.9G578900, Sevir.9G579100, Sevir.9G579700, Sevir.9G580300, Sevir.9G581600, Sevir.9G582100, Sevir.9G582700, Sevir.9G583100, Sevir.9G583400, Sevir.9G583600, Sevir.9G583800, Sevir.J000400, Sevir.J000600, Sevir.J001100, Sevir.J002400, Sevir.J002500,
Sevir.J002600, Sevir.J003900, Sevir.J005200, Sevir.J005700, Sevir.J005800, Sevir.J005900, Sevir.J006000, Sevir.J006600, Sevir.J007100, Sevir.J007500, Sevir.J007700, Sevir.J007800, Sevir.J008500, Sevir.J009200, Sevir.J009900, Sevir.J010200, Sevir.J010700, Sevir.J011000, Sevir.J012400, Sevir.J012500, Sevir.J012600, Sevir.J012900, Sevir.J013100, Sevir.J014500, Sevir.J015000,
Sevir.J017500
